Energy Metabolism in Sebaldella termitidis ATCC 33386
Subsystem of EMBL GEMs Sebaldella termitidis ATCC 33386, a genome-scale metabolic model of Sebaldella termitidis ATCC 33386. It holds 6 reactions and 9 genes.
The model file names no subsystems; reactions are grouped by the subsystem or pathway that their identifiers have in BiGG, VMH, KEGG or MetaCyc, so a group may be only a fragment of its pathway.

- 2 Fe3+ [extracellular space] + Ubiquinol [cytosol] -> 2 Fe2+ [extracellular space] + 2 H+ [extracellular space] + Ubiquinone [cytosol]. Quinon:iron(III) oxidoreductase, no gene assigned.
- 3 H+ [cytosol] + NADH [cytosol] + Ubiquinone [cytosol] -> NAD+ [cytosol] + 2 H+ [extracellular space] + Ubiquinol [cytosol]. NADH dehydrogenase, encoded by WP_012860093.1.
- 3 H+ + NADH + Ferredoxin (reduced form 4:2) -> 2 H2 + NAD+ + Ferredoxin (oxidized form 4:2) in the cytosol. Ferredoxin NADH linked hydrogenase, encoded by (WP_012860093.1 and WP_012860094.1 and WP_012863015.1) or (WP_012860102.1 and WP_012862884.1 and WP_012863178.1).
- 2 H2 + NADP+ + Ferredoxin (oxidized form 4:2) <-> 3 H+ + NADPH + Ferredoxin (reduced form 4:2) in the cytosol. Ferredoxin NADPH linked hydrogenase, encoded by WP_012860093.1 and WP_012860094.1 and WP_012863015.1.
- NADH + 2 Rubredoxin oxidized -> H+ + NAD+ + 2 Rubredoxin reduced in the cytosol. Rubredoxin oxidoreductase, encoded by WP_012859604.1 and WP_012863476.1.
- 4 H+ + O2 + 4 Rubredoxin reduced -> 2 H2O + 4 Rubredoxin oxidized in the cytosol. Rubredoxin oxygen reductase, encoded by WP_012863289.1 and WP_012863476.1.

Genes: WP_012860093.1, WP_012860094.1, WP_012863015.1, WP_012860102.1, WP_012862884.1, WP_012863178.1, WP_012859604.1, WP_012863476.1, WP_012863289.1